Menaquinone biosynthesis in Streptomyces noursei

Class: Quinol/quinone metabolism. Proteins placed by automatic annotation (unreviewed entries).

Sub-pathway: menaquinol from 1,4-dihydroxy-2-naphthoate
Step 2 of 2: demethylmenaquinone methyltransferase (EC 2.1.1.163). Genes: menG (AOB60_42815, A0A2N8P6T6)
  a 2-demethylmenaquinol + S-adenosyl-L-methionine = a menaquinol + S-adenosyl-L-homocysteine + H(+) [RHEA:42640]

Not placed at a step:
Member: futalosine hydrolase (EC 3.2.2.26). Genes: mqnB (AOB60_37860, A0A2N8P4L6)
  futalosine + H2O = dehypoxanthine futalosine + hypoxanthine [RHEA:25904]
Member: aminodeoxyfutalosine synthase (EC 2.5.1.120). Genes: mqnE (AOB60_42740, A0A2N8P7B2)
  3-[(1-carboxyvinyl)-oxy]benzoate + S-adenosyl-L-methionine + H2O = 6-amino-6-deoxyfutalosine + hydrogencarbonate + L-methionine + H(+) [RHEA:33075]
Member: 5,8-dihydroxy-2-naphthoate synthase (EC 4.1.99.29). Genes: mqnD (AOB60_37865, A0A2N8P4L5)
  cyclic dehypoxanthinylfutalosinate = 1,4-dihydroxy-6-naphthoate + dihydroxyacetone [RHEA:33087]
Member: chorismate dehydratase (EC 4.2.1.151). Genes: mqnA (AOB60_42790, A0A2N8P6X1)
  chorismate = 3-[(1-carboxyvinyl)-oxy]benzoate + H2O [RHEA:40051]
